Protein lipoylation via endogenous pathway in Amycolatopsis alba DSM 44262

Class: Protein modification. Proteins placed by automatic annotation (unreviewed entries).

Sub-pathway: protein N(6)-(lipoyl)lysine from octanoyl-[acyl-carrier-protein]
Step 1 of 2: lipoyl(octanoyl) transferase (EC 2.3.1.181). Genes: lipB (CFP75_43550, A0A229R3Z4)
  octanoyl-[ACP] + L-lysyl-[protein] = N(6)-octanoyl-L-lysyl-[protein] + holo-[ACP] + H(+) [RHEA:17665]
Step 2 of 2: lipoyl synthase (EC 2.8.1.8). Genes: lipA (CFP75_06980, A0A229S3E9)
  [[Fe-S] cluster scaffold protein carrying a second [4Fe-4S](2+) cluster] + N(6)-octanoyl-L-lysyl-[protein] + 2 oxidized [2Fe-2S]-[ferredoxin] + 2 S-adenosyl-L-methionine + 4 H(+) = [[Fe-S] cluster scaffold protein] + N(6)-[(R)-dihydrolipoyl]-L-lysyl-[protein] + 4 Fe(3+) + 2 hydrogen sulfide + 2 5'-deoxyadenosine + 2 L-methionine + 2 reduced [2Fe-2S]-[ferredoxin] [RHEA:16585]
